Organism: Glycine max
Source: MapMan bin assignment (PLAZA 5.0)

Genes assigned to this bin (2):
- CGS1 (cystathionine gamma-synthase 1, chloroplastic)
- CGS2 (cystathionine-gamma-synthase)

MapMan bin: Amino acid metabolism > biosynthesis > aspartate family > aspartate-derived amino acids > methionine > transsulfuration pathway > cystathionine gamma-synthase
Identifier: 4.1.2.2.6.1.1
Parent bin: Amino acid metabolism > biosynthesis > aspartate family > aspartate-derived amino acids > methionine > transsulfuration pathway
